# Protein modification > glycosylation > O-linked glycosylation

Organism: Triticum aestivum
Source: MapMan bin assignment (PLAZA 5.0)

Protein modification > glycosylation > O-linked glycosylation > hydroxyproline O-linked glycosylation (39):
LOC123092101, LOC123165672, LOC123147538, LOC123119337, LOC123105501, LOC123095749, LOC123054137, LOC123078162, LOC123097298, LOC123087224, LOC123147451, LOC123155031, LOC123157279, LOC123187259, TraesCS5B03G1131600, LOC123188154, LOC123110303, LOC123105069, LOC123156741, LOC123180000, LOC123052243, LOC123090735, LOC123167558, LOC123086140, LOC123181853,
LOC123044388, LOC123123307, LOC123102160, LOC123167051, LOC123165189, LOC123123312, LOC123061087, LOC123105503, LOC123113804, LOC123130865, LOC123157349, LOC123160236, LOC123069676, LOC123150684

Protein modification > glycosylation > O-linked glycosylation > serine/threonine O-linked glycosylation (9):
- LOC123045247 (probable UDP-N-acetylglucosamine--peptide N-acetylglucosaminyltransferase SEC)
- LOC123053079 (probable UDP-N-acetylglucosamine--peptide N-acetylglucosaminyltransferase SEC)
- LOC123132163 (probable UDP-N-acetylglucosamine--peptide N-acetylglucosaminyltransferase SPINDLY)
- LOC123136197 (probable UDP-N-acetylglucosamine--peptide N-acetylglucosaminyltransferase SPINDLY)
- LOC123143698 (probable UDP-N-acetylglucosamine--peptide N-acetylglucosaminyltransferase SPINDLY)
- LOC123144003 (O-fucosyltransferase 23)
- LOC123151587 (O-fucosyltransferase 23)
- LOC123165848 (O-fucosyltransferase 23)
- LOC123188987 (probable UDP-N-acetylglucosamine--peptide N-acetylglucosaminyltransferase SEC)

Identifier: 18.1.2
Parent bin: Protein modification > glycosylation
Child terms with annotated genes: Protein modification > glycosylation > O-linked glycosylation > hydroxyproline O-linked glycosylation (39); Protein modification > glycosylation > O-linked glycosylation > serine/threonine O-linked glycosylation (9)
